Peptidyl-diphthamide biosynthesis in Natronorubrum thiooxidans

Class: Protein modification. Proteins placed by automatic annotation (unreviewed entries).

Member: diphthine synthase (EC 2.1.1.98). Genes: dphB (SAMN05421752_10887, A0A1N7FTQ1)
  2-[(3S)-amino-3-carboxypropyl]-L-histidyl-[translation elongation factor 2] + 3 S-adenosyl-L-methionine = diphthine-[translation elongation factor 2] + 3 S-adenosyl-L-homocysteine + 3 H(+) [RHEA:36415]
Member: 2-(3-amino-3-carboxypropyl)histidine synthase (EC 2.5.1.108). Genes: SAMN05421752_103261 (A0A1N7E711)
  L-histidyl-[translation elongation factor 2] + S-adenosyl-L-methionine = 2-[(3S)-amino-3-carboxypropyl]-L-histidyl-[translation elongation factor 2] + S-methyl-5'-thioadenosine + H(+) [RHEA:36783]
